Peptidoglycan biosynthesis in Stieleria bergensis

Class: Cell wall biogenesis. Proteins placed by automatic annotation (unreviewed entries).

Member: UDP-N-acetylmuramate dehydrogenase (EC 1.3.1.98). Genes: murB (SV7mr_43130, A0A517T0B5)
  UDP-N-acetyl-alpha-D-muramate + NADP(+) = UDP-N-acetyl-3-O-(1-carboxyvinyl)-alpha-D-glucosamine + NADPH + H(+) [RHEA:12248]
Other members. Genes: ykuD (SV7mr_13090, A0A517SRQ9)
